(R)-pantothenate biosynthesis in Mesonia phycicola

Class: Cofactor biosynthesis. Proteins placed by automatic annotation (unreviewed entries).

Sub-pathway: (R)-pantoate from 3-methyl-2-oxobutanoate
Step 1 of 2: 3-methyl-2-oxobutanoate hydroxymethyltransferase (EC 2.1.2.11). Genes: panB (SAMN04488096_104157, A0A1M6DTL5)
  (6R)-5,10-methylene-5,6,7,8-tetrahydrofolate + 3-methyl-2-oxobutanoate + H2O = 2-dehydropantoate + (6S)-5,6,7,8-tetrahydrofolate [RHEA:11824]
Step 2 of 2: 2-dehydropantoate 2-reductase (EC 1.1.1.169). Genes: SAMN04488096_10126 (A0A1M6A2I8)
  (R)-pantoate + NADP(+) = 2-dehydropantoate + NADPH + H(+) [RHEA:16233]

Sub-pathway: beta-alanine from L-aspartate
Step 1 of 1: aspartate 1-decarboxylase (EC 4.1.1.11). Genes: panD (SAMN04488096_10561, A0A1M6EFT8)
  L-aspartate + H(+) = beta-alanine + CO2 [RHEA:19497]

Sub-pathway: (R)-pantothenate from (R)-pantoate and beta-alanine
Step 1 of 1: pantoate--beta-alanine ligase (AMP-forming) (EC 6.3.2.1). Genes: panC (SAMN04488096_10562, A0A1M6EFG7)
  (R)-pantoate + beta-alanine + ATP = (R)-pantothenate + AMP + diphosphate + H(+) [RHEA:10912]
